A0A8I6ADU7
Organism: Rattus norvegicus (translated from human by orthology)
Identifier: A0A8I6ADU7

Regulation collected from pathway and interaction resources:
Binding partners, no direction known: Ppp3cc [HINT, HuRI, IntAct; PMID 33961781, 32296183]